Pyridoxal 5'-phosphate salvage in Penicillium nalgiovense

Class: Cofactor metabolism. Proteins placed by automatic annotation (unreviewed entries).

Other members. Genes: PENNAL_c0047G11831 (A0A1V6XYI1)
